Heparan sulfate biosynthesis in Chinchilla lanigera

Class: Glycan metabolism. Proteins placed by automatic annotation (unreviewed entries).

Member: [heparan sulfate]-glucosamine N-sulfotransferase (EC 2.8.2.8). Genes: NDST1 (A0A8C2VWT9)
  alpha-D-glucosaminyl-[heparan sulfate](n) + 3'-phosphoadenylyl sulfate = N-sulfo-alpha-D-glucosaminyl-[heparan sulfate](n) + adenosine 3',5'-bisphosphate + 2 H(+) [RHEA:21980]
Member: protein xylosyltransferase (EC 2.4.2.26). Genes: XYLT1 (A0A8C2W213), XYLT2 (A0A8C2YSF8)
  L-seryl-[protein] + UDP-alpha-D-xylose = 3-O-(beta-D-xylosyl)-L-seryl-[protein] + UDP + H(+) [RHEA:50192]
Other members. Genes: NDST4 (A0A8C2VJY4), NDST2 (A0A8C2VPY4), NDST3 (A0A8C2YKV9)
